One subsystem of Chlorella Ohadii GEM (fayazsoleymani/c_ohadii_GEM), a genome-scale metabolic model of Chlorella ohadii: 4 reactions and 5 genes.
The model file names no subsystems; reactions are grouped by the subsystem or pathway that their identifiers have in BiGG, VMH, KEGG or MetaCyc, so a group may be only a fragment of its pathway.

reaction | equation | compartment | EC | gene rule | PMID
cis-prenyltransferase | 13 isopentenyl diphosphate + (2E,6E)-farnesyl diphosphate -> di-trans, poly-cis-polyprenyl diphosphate (C80) + 13 diphosphate | cytoplasm | 2.5.1.87 | KAI7837523.1 | -
episterol C-5 desaturase;C-5 sterol desaturase;epi-sterol-desaturase | episterol + 2 FERROCYTOCHROME-B5 + 2 H+ + oxygen -> ergosta-5,7,24(28)-trien-3beta-ol + 2 FERRICYTOCHROME-B5 + 2 H2O | endoplasmicReticulum | 1.14.19.20 | KAI7844913.1 | -
glucosyl-oleandomycin-exporting ATPase | H2O + ATP -> glucosyl-oleandomycin + phosphate + H+ + ADP | cytoplasm | 7.6.2.2 | KAI7839810.1 or KAI7840682.1 or KAI7846313.1 | -
tRXN_ASN_mi_ch | L-asparagine [mitochondrion] -> L-asparagine [chloroplast] | several | - | - | -

Genes: KAI7837523.1, KAI7844913.1, KAI7839810.1, KAI7840682.1, KAI7846313.1

Subsystem: superpathway of 5-aminoimidazole ribonucleotide biosynthesis